# Ribosome - Novilysobacter avium
KEGG pathway lavi03010
Organism: Novilysobacter avium (Prokaryotes > Bacteria > other Gammaproteobacteria > Novilysobacter)
The steps and any description are KEGG's general ones. This genome's genes are matched to them by orthology.
Class: Genetic Information Processing > Translation

Genes
- INQ42_00860: 16S ribosomal RNA [K01977]
- INQ42_03065: 16S ribosomal RNA [K01977]
- INQ42_00875: 23S ribosomal RNA [K01980]
- INQ42_03080: 23S ribosomal RNA [K01980]
- rrf (INQ42_00880): 5S ribosomal RNA [K01985]
- rrf (INQ42_03085): 5S ribosomal RNA [K01985]
- rpsA (INQ42_06225): 30S ribosomal protein S1 [K02945]
- rpsB (INQ42_08785): 30S ribosomal protein S2 [K02967]
- rpsC (INQ42_02590): 30S ribosomal protein S3 [K02982]
- rpsD (INQ42_02675): 30S ribosomal protein S4 [K02986]
- rpsE (INQ42_02645): 30S ribosomal protein S5 [K02988]
- rpsF (INQ42_07195): 30S ribosomal protein S6 [K02990]
- rpsG (INQ42_02540): 30S ribosomal protein S7 [K02992]
- rpsH (INQ42_02630): 30S ribosomal protein S8 [K02994]
- rpsI (INQ42_10735): 30S ribosomal protein S9 [K02996]
- rpsJ (INQ42_02555): 30S ribosomal protein S10 [K02946]
- rpsK (INQ42_02670): 30S ribosomal protein S11 [K02948]
- rpsL (INQ42_02535): 30S ribosomal protein S12 [K02950]
- rpsM (INQ42_02665): 30S ribosomal protein S13 [K02952]
- rpsN (INQ42_02625): 30S ribosomal protein S14 [K02954]
- rpsO (INQ42_07870): 30S ribosomal protein S15 [K02956]
- rpsP (INQ42_04365): 30S ribosomal protein S16 [K02959]
- rpsQ (INQ42_02605): 30S ribosomal protein S17 [K02961]
- rpsR (INQ42_07190): 30S ribosomal protein S18 [K02963]
- rpsS (INQ42_02580): 30S ribosomal protein S19 [K02965]
- rpsT (INQ42_08500): 30S ribosomal protein S20 [K02968]
- rpsU (INQ42_11400): 30S ribosomal protein S21 [K02970]
- INQ42_09495: 30S ribosomal protein THX [K19033]
- rplA (INQ42_02510): 50S ribosomal protein L1 [K02863]
- rplB (INQ42_02575): 50S ribosomal protein L2 [K02886]
- rplC (INQ42_02560): 50S ribosomal protein L3 [K02906]
- rplD (INQ42_02565): 50S ribosomal protein L4 [K02926]
- rplE (INQ42_02620): 50S ribosomal protein L5 [K02931]
- rplF (INQ42_02635): 50S ribosomal protein L6 [K02933]
- rplI (INQ42_07185): 50S ribosomal protein L9 [K02939]
- rplJ (INQ42_02515): 50S ribosomal protein L10 [K02864]
- rplK (INQ42_02505): 50S ribosomal protein L11 [K02867]
- rplL (INQ42_02520): 50S ribosomal protein L7/L12 [K02935]
- rplM (INQ42_10740): 50S ribosomal protein L13 [K02871]
- rplN (INQ42_02610): 50S ribosomal protein L14 [K02874]
- rplO (INQ42_02655): 50S ribosomal protein L15 [K02876]
- rplP (INQ42_02595): 50S ribosomal protein L16 [K02878]
- rplQ (INQ42_02685): 50S ribosomal protein L17 [K02879]
- rplR (INQ42_02640): 50S ribosomal protein L18 [K02881]
- rplS (INQ42_04380): 50S ribosomal protein L19 [K02884]
- rplT (INQ42_04635): 50S ribosomal protein L20 [K02887]
- rplU (INQ42_08515): 50S ribosomal protein L21 [K02888]
- rplV (INQ42_02585): 50S ribosomal protein L22 [K02890]
- rplW (INQ42_02570): 50S ribosomal protein L23 [K02892]
- rplX (INQ42_02615): 50S ribosomal protein L24 [K02895]
- INQ42_02455: 50S ribosomal protein L25/general stress protein Ctc [K02897]
- rpmA (INQ42_08510): 50S ribosomal protein L27 [K02899]
- rpmB (INQ42_01245): 50S ribosomal protein L28 [K02902]
- rpmC (INQ42_02600): 50S ribosomal protein L29 [K02904]
- rpmD (INQ42_02650): 50S ribosomal protein L30 [K02907]
- INQ42_03205: type B 50S ribosomal protein L31 [K02909]
- rpmF (INQ42_09185): 50S ribosomal protein L32 [K02911]
- rpmG (INQ42_01240): 50S ribosomal protein L33 [K02913]
- rpmH (INQ42_12835): 50S ribosomal protein L34 [K02914]
- rpmI (INQ42_04630): 50S ribosomal protein L35 [K02916]
- rpmJ (INQ42_06215): 50S ribosomal protein L36 [K02919]
